Organism: Streptomyces phaeolivaceus. Proteins placed by automatic annotation (unreviewed entries).

Member: assimilatory sulfite reductase (ferredoxin) (EC 1.8.7.1). Genes: nirB (F9278_13440, A0A5P8K371)
  hydrogen sulfide + 6 oxidized [2Fe-2S]-[ferredoxin] + 3 H2O = sulfite + 6 reduced [2Fe-2S]-[ferredoxin] + 7 H(+) [RHEA:23132]

Pathway: nitrate reduction (assimilation) (nitrogen metabolism) in Streptomyces phaeolivaceus.
